A KEGG organism pathway
Organism: Lepidochelys kempii (Atlantic ridley) (Eukaryotes > Animals > Reptiles > Testudines)
The steps and any description are KEGG's general ones. This genome's genes are matched to them by orthology.
Only part of this genome's gene assignments is listed here.

## Reaction sequence 1
Step 1: sn-Glycerol 3-phosphate => 1-Acyl-sn-glycerol 3-phosphate. sn-Glycerol 3-phosphate + Acyl-CoA <=> 1-Acyl-sn-glycerol 3-phosphate + CoA (R00851, EC 2.3.1.15). Catalysed by glycerol-3-phosphate O-acyltransferase 1/2: 140903513, GPAM (140915032).
Step 2: 1-Acyl-sn-glycerol 3-phosphate => Phosphatidate. Phosphatidate + CoA <=> 1-Acyl-sn-glycerol 3-phosphate + Acyl-CoA (R02241, EC 2.3.1.51). Catalysed by lysophosphatidate acyltransferase: AGPAT2 (140899364); lysocardiolipin and lysophospholipid acyltransferase: LCLAT1 (140909421); lysophospholipid acyltransferase 1/2: MBOAT1 (140906941), MBOAT2 (140908600); lysophosphatidic acid acyltransferase / lysophosphatidylinositol acyltransferase: AGPAT4 (140909174), AGPAT3 (140917122); lysophosphatidiate acyltransferase: AGPAT5 (140908650).
Step 3: Phosphatidate => 1,2-Diacyl-sn-glycerol. Phosphatidate + H2O <=> 1,2-Diacyl-sn-glycerol + Orthophosphate (R02239, EC 3.1.3.4). Catalysed by phospholipid phosphatase: 140900891, PLPP2 (140903279), PLPP1 (140911278), PLPP3 (140916237); phosphatidate phosphatase LPIN: LPIN3 (140897289), LPIN2 (140906807), LPIN1 (140908577); diacylglycerol diphosphate phosphatase / phosphatidate phosphatase: PLPP5 (140903647), PLPP4 (140915376).
Step 4: 1,2-Diacyl-sn-glycerol => Triacylglycerol. Triacylglycerol + CoA <=> 1,2-Diacyl-sn-glycerol + Acyl-CoA (R02251, EC 2.3.1.20). Catalysed by diacylglycerol O-acyltransferase 1: 140896131, DGAT1 (140906252); diacylglycerol O-acyltransferase 2: DGAT2 (140907947), 140917676.

## Reaction sequence 2
Step 1: Triacylglycerol => 1,2-Diacyl-sn-glycerol. Triacylglycerol + H2O <=> 1,2-Diacyl-sn-glycerol + Fatty acid (R02250, EC 3.1.1.3). Catalysed by bile salt-stimulated lipase: CEL (140899084); pancreatic triacylglycerol lipase: 140915381; pancreatic lipase-related protein 3: 140915215; patatin-like phospholipase domain-containing protein 2: 140900045, PNPLA2 (140912568); endothelial lipase: LIPG (140911134).
Step 2: 1,2-Diacyl-sn-glycerol => 1-Acylglycerol. 1,2-Diacyl-sn-glycerol + H2O <=> 1-Acylglycerol + Fatty acid (R02687, EC 3.1.1.3). Catalysed by bile salt-stimulated lipase: CEL; pancreatic triacylglycerol lipase: 140915381; pancreatic lipase-related protein 3: 140915215; patatin-like phospholipase domain-containing protein 2: 140900045, PNPLA2; endothelial lipase: LIPG.
Step 3: 1-Acylglycerol => Glycerol. 1-Acylglycerol + H2O <=> Glycerol + Fatty acid (R01351, EC 3.1.1.23). Catalysed by acylglycerol lipase: MGLL (140914167).

## Further reactions
  Glycerol => sn-Glycerol 3-phosphate. ATP + Glycerol <=> ADP + sn-Glycerol 3-phosphate (R00847, EC 2.7.1.30). Catalysed by glycerol kinase: GK (140916308).
  1-Acylglycerol => 1-Acyl-sn-glycerol 3-phosphate. ATP + 1-Acylglycerol <=> ADP + 1-Acyl-sn-glycerol 3-phosphate (R02757, EC 2.7.1.94). Catalysed by acylglycerol kinase: AGK (140902292).
  1-Acylglycerol => 1,2-Diacyl-sn-glycerol. Acyl-CoA + 1-Acylglycerol <=> CoA + 1,2-Diacyl-sn-glycerol (R03755, EC 2.3.1.22). Catalysed by 2-acylglycerol O-acyltransferase 2: MOGAT2 (140907931); 2-acylglycerol O-acyltransferase 1: MOGAT1 (140917346).
  1,2-Diacyl-sn-glycerol => Phosphatidate. ATP + 1,2-Diacyl-sn-glycerol <=> ADP + Phosphatidate (R02240, EC 2.7.1.107). Catalysed by diacylglycerol kinase (ATP): DGKE (140897572), DGKA (140901132), DGKI (140902219), DGKB (140907574), DGKH (140911797), DGKQ (140911847), DGKZ (140912895), DGKD (140917404), DGKG (140917440), DGKK (140917525).
  Digalactosyl-diacylglycerol => 1,2-Diacyl-3-beta-D-galactosyl-sn-glycerol. Digalactosyl-diacylglycerol + H2O <=> 1,2-Diacyl-3-beta-D-galactosyl-sn-glycerol + D-Galactose (R04470, EC 3.2.1.22). Catalysed by alpha-galactosidase: GLA (140917604).
  Triacylglycerol => Fatty acid + 1,2-Diacyl-sn-glycerol. Glycerol + Fatty acid <=> Triacylglycerol (R01350, EC 3.1.1.34). Catalysed by lipoprotein lipase: LPL (140911876).
  1-Acylglycerol => 1,2-Diacyl-sn-glycerol. 2,3-Dehydroacyl-CoA + 1-Acylglycerol <=> CoA + 1,2-Diacyl-sn-glycerol (R03756, EC 2.3.1.22). Catalysed by 2-acylglycerol O-acyltransferase 2: MOGAT2; 2-acylglycerol O-acyltransferase 1: MOGAT1.
  Glycerone => Glycerone phosphate. ATP + Glycerone <=> ADP + Glycerone phosphate (R01011, EC 2.7.1.29). Catalysed by triose/dihydroxyacetone kinase / FAD-AMP lyase (cyclizing): TKFC (140912472).
  D-Glyceraldehyde <=> D-Glycerate. D-Glyceraldehyde + NAD+ + H2O <=> D-Glycerate + NADH + H+ (R01752, EC 1.2.1.3). Catalysed by aldehyde dehydrogenase (NAD+): ALDH2 (140898484), ALDH3A2 (140899688); aldehyde dehydrogenase family 9 member A1: ALDH9A1 (140915873); aldehyde dehydrogenase family 7 member A1: ALDH7A1 (140911557).
  D-Glycerate => 2-Phospho-D-glycerate. D-Glycerate + ATP <=> 2-Phospho-D-glycerate + ADP (R08572, EC 2.7.1.165). Catalysed by glycerate 2-kinase: GLYCTK (140914534).
  Glycerol <=> D-Glyceraldehyde. Glycerol + NADP+ <=> D-Glyceraldehyde + NADPH + H+ (R01041, EC 1.1.1.2). Catalysed by alcohol dehydrogenase (NADP+): AKR1A1 (140916352).

Name of this pathway: Glycerolipid metabolism - Lepidochelys kempii (Atlantic ridley)
KEGG pathway lkp00561
Class: Metabolism > Lipid metabolism

## Modules complete in this genome
  Acylglycerol degradation (M00098)
  Triacylglycerol biosynthesis (M00089)
